MapMan bin: RNA processing > organelle machinery > RNA modification > C-to-U RNA editing > RNA editing factor (ORRM)
Species: Utricularia gibba
Database: MapMan bin assignment (PLAZA 5.0)
Identifier: 16.11.3.3.2
Parent bin: RNA processing > organelle machinery > RNA modification > C-to-U RNA editing

Genes assigned to this bin (5):
unitig_26.g9973, unitig_52.g17639, unitig_578.g16762, unitig_736.g22467, unitig_899.g14476
